Clusters of the STRING functional association network
Organism: Nesiotobacter exalbescens

Mixed, incl. Respiratory chain, and Immunoglobulin-like fold: OKL45175.1 (Hypothetical protein); OKL44159.1 (Hypothetical protein); OKL44539.1 (Polyphosphate kinase 2); OKL43370.1 (Hypothetical protein); OKL42654.1 (Cytochrome C oxidase); OKL42655.1 (Peptidase S41); OKL42656.1 (Cytochrome-c oxidase); OKL42657.1 (Cytochrome C oxidase Cbb3); OKL42735.1 ((Fe-S)-binding protein); OKL42658.1 (Nitrogen fixation protein FixH); OKL42659.1 (Nitrogen fixation protein FixI); OKL42660.1 (Hypothetical protein)
Mixed, incl. Respiratory chain, and 4Fe-4S binding domain: OKL42654.1 (Cytochrome C oxidase); OKL42655.1 (Peptidase S41); OKL42656.1 (Cytochrome-c oxidase); OKL42657.1 (Cytochrome C oxidase Cbb3); OKL42735.1 ((Fe-S)-binding protein); OKL42658.1 (Nitrogen fixation protein FixH)
Mixed, incl. Peptidase U32, and Cupredoxin: OKL44294.1 (Hypothetical protein); OKL44297.1 (Hypothetical protein); OKL44686.1 (Protease); OKL44298.1 (U32 family peptidase); OKL44123.1 (Peptidase U32); OKL43756.1 (Hypothetical protein); OKL43757.1 (Copper resistance protein CopZ); OKL43758.1 (Hypothetical protein); OKL43759.1 (ABC transporter ATP-binding protein); OKL43760.1 (Carbohydrate-binding protein); nosZ (TAT-dependent nitrous-oxide reductase); OKL43762.1 (4Fe-4S binding protein); OKL43763.1 (Hypothetical protein); OKL43764.1 (Short-chain dehydrogenase); OKL43765.1 (Rrf2 family transcriptional regulator)
Mixed, incl. Cupredoxin, and FMN-binding: OKL43757.1 (Copper resistance protein CopZ); OKL43758.1 (Hypothetical protein); OKL43759.1 (ABC transporter ATP-binding protein); OKL43760.1 (Carbohydrate-binding protein); nosZ (TAT-dependent nitrous-oxide reductase); OKL43762.1 (4Fe-4S binding protein)
Peptidase U32, and SCP2 sterol-binding domain: OKL44294.1 (Hypothetical protein); OKL44297.1 (Hypothetical protein); OKL44686.1 (Protease); OKL44298.1 (U32 family peptidase); OKL44123.1 (Peptidase U32)
Mixed, incl. Prosthetic group metabolic process, and Sulfur metabolism: OKL42335.1 (Sulfite reductase); OKL42336.1 (Sulfite reductase); cysH (Phosphoadenosine phosphosulfate reductase); OKL42338.1 (Hypothetical protein); OKL42339.1 (Aldehyde dehydrogenase); fabG (3-ketoacyl-ACP reductase); OKL42279.1 (Hypothetical protein); OKL45622.1 (Hypothetical protein); msrP (Mononuclear molybdenum enzyme YedY); OKL45494.1 (Molybdopterin synthase sulfur carrier subunit); OKL45495.1 (Molybdopterin synthase catalytic subunit); OKL44662.1 (Molybdopterin adenylyltransferase); OKL44483.1 (NADPH-dependent FMN reductase); OKL44559.1 (Adenylyltransferase); OKL43905.1 (Hypothetical protein); OKL43906.1 (Molybdate ABC transporter permease); modC (Hypothetical protein); OKL43908.1 (Hypothetical protein); OKL43975.1 (Nitrate/sulfonate/bicarbonate ABC transporter ATP-binding protein); OKL44145.1 (ABC transporter permease); OKL44085.1 (ABC transporter ATP-binding protein); OKL43885.1 (Sulfurase); moaA (Cyclic pyranopterin phosphate synthase MoaA); OKL43854.1 (Tetrathionate reductase subunit A); A3843_11325 (Hypothetical protein); OKL43858.1 (Hypothetical protein); OKL43859.1 (Hypothetical protein); OKL43860.1 (Aliphatic sulfonate ABC transporter); OKL43861.1 (Hypothetical protein); OKL43766.1 (Derived by automated computational analysis using gene prediction meth); cysC (Adenylyl-sulfate kinase); cysD (Sulfate adenylyltransferase small subunit); cysQ (3'(2'),5'-bisphosphate nucleotidase CysQ); moaC (Cyclic pyranopterin monophosphate synthase accessory protein); OKL43528.1 (Molybdopterin molybdenumtransferase MoeA); OKL43596.1 (Hypothetical protein); OKL43606.1 (Ala-tRNA(Pro) hydrolase); OKL43607.1 (Hypothetical protein); OKL43236.1 (Dehydrogenase); moaA-2 (Cyclic pyranopterin phosphate synthase); mobA (Hypothetical protein); OKL42434.1 (Derived by automated computational analysis using gene prediction meth)
Mixed, incl. Sulfur metabolism, and Alkanesulfonate transport: OKL42335.1 (Sulfite reductase); OKL42336.1 (Sulfite reductase); cysH (Phosphoadenosine phosphosulfate reductase); OKL42338.1 (Hypothetical protein); OKL42339.1 (Aldehyde dehydrogenase); fabG (3-ketoacyl-ACP reductase); OKL45622.1 (Hypothetical protein); msrP (Mononuclear molybdenum enzyme YedY); OKL44483.1 (NADPH-dependent FMN reductase); OKL43975.1 (Nitrate/sulfonate/bicarbonate ABC transporter ATP-binding protein); OKL44145.1 (ABC transporter permease); OKL44085.1 (ABC transporter ATP-binding protein); OKL43854.1 (Tetrathionate reductase subunit A); A3843_11325 (Hypothetical protein); OKL43858.1 (Hypothetical protein); OKL43859.1 (Hypothetical protein); OKL43860.1 (Aliphatic sulfonate ABC transporter); OKL43861.1 (Hypothetical protein); OKL43766.1 (Derived by automated computational analysis using gene prediction meth); cysC (Adenylyl-sulfate kinase); cysD (Sulfate adenylyltransferase small subunit); cysQ (3'(2'),5'-bisphosphate nucleotidase CysQ); OKL43596.1 (Hypothetical protein); OKL43606.1 (Ala-tRNA(Pro) hydrolase); OKL43607.1 (Hypothetical protein); OKL43236.1 (Dehydrogenase); OKL42434.1 (Derived by automated computational analysis using gene prediction meth)
Mixed, incl. Sulfate assimilation, and Molybdopterin cofactor binding: OKL42335.1 (Sulfite reductase); OKL42336.1 (Sulfite reductase); cysH (Phosphoadenosine phosphosulfate reductase); OKL42338.1 (Hypothetical protein); OKL42339.1 (Aldehyde dehydrogenase); fabG (3-ketoacyl-ACP reductase); msrP (Mononuclear molybdenum enzyme YedY); OKL43854.1 (Tetrathionate reductase subunit A); A3843_11325 (Hypothetical protein); OKL43766.1 (Derived by automated computational analysis using gene prediction meth); cysC (Adenylyl-sulfate kinase); cysD (Sulfate adenylyltransferase small subunit); cysQ (3'(2'),5'-bisphosphate nucleotidase CysQ); OKL43596.1 (Hypothetical protein); OKL43606.1 (Ala-tRNA(Pro) hydrolase); OKL43607.1 (Hypothetical protein); OKL43236.1 (Dehydrogenase); OKL42434.1 (Derived by automated computational analysis using gene prediction meth)
Sulfate assimilation, and Nucleotidase activity: OKL42335.1 (Sulfite reductase); OKL42336.1 (Sulfite reductase); cysH (Phosphoadenosine phosphosulfate reductase); OKL42338.1 (Hypothetical protein); cysC (Adenylyl-sulfate kinase); cysD (Sulfate adenylyltransferase small subunit); cysQ (3'(2'),5'-bisphosphate nucleotidase CysQ)
Cytochrome c, class IA/ IB, and Molybdopterin cofactor binding: msrP (Mononuclear molybdenum enzyme YedY); OKL43854.1 (Tetrathionate reductase subunit A); A3843_11325 (Hypothetical protein); OKL43766.1 (Derived by automated computational analysis using gene prediction meth); OKL42434.1 (Derived by automated computational analysis using gene prediction meth)
Ribosomal small subunit biogenesis, and tRNA pseudouridine synthesis: truB (tRNA pseudouridine(55) synthase); rbfA (Ribosome-binding factor A); infB (Translation initiation factor IF-2); OKL44706.1 (DNA-binding protein); rimP (Ribosome maturation factor RimP)
Mixed, incl. SsuA/THI5-like, and Alkanesulfonate transport: OKL45622.1 (Hypothetical protein); OKL43975.1 (Nitrate/sulfonate/bicarbonate ABC transporter ATP-binding protein); OKL44145.1 (ABC transporter permease); OKL44085.1 (ABC transporter ATP-binding protein); OKL43858.1 (Hypothetical protein); OKL43859.1 (Hypothetical protein); OKL43860.1 (Aliphatic sulfonate ABC transporter)
Prosthetic group metabolic process, and Molybdate ion transport: OKL42279.1 (Hypothetical protein); OKL45494.1 (Molybdopterin synthase sulfur carrier subunit); OKL45495.1 (Molybdopterin synthase catalytic subunit); OKL44662.1 (Molybdopterin adenylyltransferase); OKL44559.1 (Adenylyltransferase); OKL43905.1 (Hypothetical protein); OKL43906.1 (Molybdate ABC transporter permease); modC (Hypothetical protein); moaA (Cyclic pyranopterin phosphate synthase MoaA); moaC (Cyclic pyranopterin monophosphate synthase accessory protein); OKL43528.1 (Molybdopterin molybdenumtransferase MoeA); moaA-2 (Cyclic pyranopterin phosphate synthase); mobA (Hypothetical protein)
Prosthetic group metabolic process: OKL45494.1 (Molybdopterin synthase sulfur carrier subunit); OKL45495.1 (Molybdopterin synthase catalytic subunit); OKL44662.1 (Molybdopterin adenylyltransferase); OKL44559.1 (Adenylyltransferase); moaC (Cyclic pyranopterin monophosphate synthase accessory protein); OKL43528.1 (Molybdopterin molybdenumtransferase MoeA); moaA-2 (Cyclic pyranopterin phosphate synthase)
Mixed, incl. Iron-sulfur cluster assembly, and Phenylacetate catabolic process: rirA (Hypothetical protein); OKL45851.1 (Rrf2 family transcriptional regulator); OKL45784.1 (Alkylhydroperoxidase); OKL45189.1 (Hypothetical protein); OKL45212.1 (Iron-sulfur cluster assembly scaffold protein); OKL45320.1 (2Fe-2S ferredoxin); OKL45408.1 (Molecular chaperone DjlA); OKL45055.1 (Thioesterase); OKL44969.1 (Phenylacetic acid degradation protein PaaN); OKL44971.1 (Phenylacetic acid degradation protein PaaD); OKL44973.1 (phenylacetate-CoA ligase); OKL44974.1 (TetR family transcriptional regulator); OKL44975.1 (Hypothetical protein); OKL44976.1 (1,2-phenylacetyl-CoA epoxidase subunit A); paaB (1,2-phenylacetyl-CoA epoxidase subunit B); OKL44978.1 (Phenylacetic acid degradation protein); OKL44996.1 (phenylacetate-CoA oxygenase subunit PaaJ); OKL44979.1 (Hypothetical protein); OKL44479.1 (Iron transporter); OKL44149.1 (MBL fold metallo-hydrolase); OKL43474.1 (Heme biosynthesis protein HemY); OKL42949.1 (Hypothetical protein); OKL43234.1 (FeS assembly scaffold SufA); OKL42951.1 (SUF system Fe-S cluster assembly protein); OKL42952.1 (Cysteine desulfurase); OKL42953.1 (Hypothetical protein); sufC (ABC transporter ATP-binding protein); OKL42955.1 (Fe-S cluster assembly protein SufB); OKL42956.1 (Cysteine desulfurase); OKL43123.1 (Hypothetical protein); OKL43265.1 (Sodium:proton antiporter); OKL43221.1 (Cysteine desufuration protein SufE); OKL42815.1 (Magnesium transporter); OKL42816.1 (Hypothetical protein); OKL42817.1 (Hypothetical protein); OKL42570.1 (D-fructose-6-phosphate amidotransferase)
Iron-sulfur cluster assembly, and Transcription regulator Rrf2: rirA (Hypothetical protein); OKL45851.1 (Rrf2 family transcriptional regulator); OKL45189.1 (Hypothetical protein); OKL45212.1 (Iron-sulfur cluster assembly scaffold protein); OKL45320.1 (2Fe-2S ferredoxin); OKL45408.1 (Molecular chaperone DjlA); OKL44479.1 (Iron transporter); OKL44149.1 (MBL fold metallo-hydrolase); OKL43474.1 (Heme biosynthesis protein HemY); OKL42949.1 (Hypothetical protein); OKL43234.1 (FeS assembly scaffold SufA); OKL42951.1 (SUF system Fe-S cluster assembly protein); OKL42952.1 (Cysteine desulfurase); OKL42953.1 (Hypothetical protein); sufC (ABC transporter ATP-binding protein); OKL42955.1 (Fe-S cluster assembly protein SufB); OKL42956.1 (Cysteine desulfurase); OKL43221.1 (Cysteine desufuration protein SufE); OKL42570.1 (D-fructose-6-phosphate amidotransferase)
Iron-sulfur cluster assembly, and Cysteine desulfurase: OKL45212.1 (Iron-sulfur cluster assembly scaffold protein); OKL45320.1 (2Fe-2S ferredoxin); OKL45408.1 (Molecular chaperone DjlA); OKL44479.1 (Iron transporter); OKL43474.1 (Heme biosynthesis protein HemY); OKL43234.1 (FeS assembly scaffold SufA); OKL42951.1 (SUF system Fe-S cluster assembly protein); OKL42952.1 (Cysteine desulfurase); OKL42953.1 (Hypothetical protein); sufC (ABC transporter ATP-binding protein); OKL42955.1 (Fe-S cluster assembly protein SufB); OKL42956.1 (Cysteine desulfurase); OKL43221.1 (Cysteine desufuration protein SufE)
Iron-sulfur cluster assembly: OKL45212.1 (Iron-sulfur cluster assembly scaffold protein); OKL45320.1 (2Fe-2S ferredoxin); OKL44479.1 (Iron transporter); OKL43234.1 (FeS assembly scaffold SufA); OKL42956.1 (Cysteine desulfurase)
Iron-sulfur cluster assembly complex, and Cysteine desulfurase: OKL42951.1 (SUF system Fe-S cluster assembly protein); OKL42952.1 (Cysteine desulfurase); OKL42953.1 (Hypothetical protein); sufC (ABC transporter ATP-binding protein); OKL42955.1 (Fe-S cluster assembly protein SufB)
Mixed, incl. Phenylacetate catabolic process, and acyl-CoA hydrolase activity: OKL45784.1 (Alkylhydroperoxidase); OKL45055.1 (Thioesterase); OKL44969.1 (Phenylacetic acid degradation protein PaaN); OKL44971.1 (Phenylacetic acid degradation protein PaaD); OKL44973.1 (phenylacetate-CoA ligase); OKL44974.1 (TetR family transcriptional regulator); OKL44975.1 (Hypothetical protein); OKL44976.1 (1,2-phenylacetyl-CoA epoxidase subunit A); paaB (1,2-phenylacetyl-CoA epoxidase subunit B); OKL44978.1 (Phenylacetic acid degradation protein); OKL44996.1 (phenylacetate-CoA oxygenase subunit PaaJ); OKL44979.1 (Hypothetical protein); OKL43123.1 (Hypothetical protein); OKL43265.1 (Sodium:proton antiporter); OKL42815.1 (Magnesium transporter); OKL42816.1 (Hypothetical protein); OKL42817.1 (Hypothetical protein)
Translocation, and SRP54-type protein, GTPase domain: secA (Preprotein translocase subunit SecA); yidC (Hypothetical protein); secB (Protein-export chaperone SecB); ftsY (Signal recognition particle-docking protein FtsY); ffh (Signal recognition particle protein); secF (Preprotein translocase subunit SecF); secD (Preprotein translocase subunit SecD); yajC (Preprotein translocase subunit YajC); OKL43523.1 (Preprotein translocase subunit SecG); secE (Preprotein translocase subunit SecE); secY (Preprotein translocase subunit SecY)
Phenylacetate catabolic process, and Flavoprotein pyridine nucleotide cytochrome reductase: OKL44969.1 (Phenylacetic acid degradation protein PaaN); OKL44971.1 (Phenylacetic acid degradation protein PaaD); OKL44973.1 (phenylacetate-CoA ligase); OKL44974.1 (TetR family transcriptional regulator); OKL44975.1 (Hypothetical protein); OKL44976.1 (1,2-phenylacetyl-CoA epoxidase subunit A); paaB (1,2-phenylacetyl-CoA epoxidase subunit B); OKL44978.1 (Phenylacetic acid degradation protein); OKL44996.1 (phenylacetate-CoA oxygenase subunit PaaJ); OKL44979.1 (Hypothetical protein)
Phenylacetic acid catabolic protein, and Flavoprotein pyridine nucleotide cytochrome reductase: OKL44976.1 (1,2-phenylacetyl-CoA epoxidase subunit A); paaB (1,2-phenylacetyl-CoA epoxidase subunit B); OKL44978.1 (Phenylacetic acid degradation protein); OKL44996.1 (phenylacetate-CoA oxygenase subunit PaaJ); OKL44979.1 (Hypothetical protein)
Intracellular protein transmembrane transport, and Protein carrier chaperone: secA (Preprotein translocase subunit SecA); yidC (Hypothetical protein); OKL43523.1 (Preprotein translocase subunit SecG); secE (Preprotein translocase subunit SecE); secY (Preprotein translocase subunit SecY)
Mixed, incl. Potassium ion transport, and MerR transcriptional regulator: OKL45588.1 (Potassium transporter TrkH); OKL45589.1 (Potassium transporter TrkH); OKL45413.1 (Sodium:calcium antiporter); OKL45414.1 (Hypothetical protein); OKL45461.1 (MerR family transcriptional regulator); OKL45488.1 (Sodium:proton exchanger); OKL45578.1 (Sterol-binding protein); OKL45579.1 (MerR family transcriptional regulator); OKL45140.1 (Universal stress protein); OKL45141.1 (Carbonate dehydratase); OKL45142.1 (Sodium:proton exchanger); OKL44914.1 (Hypothetical protein); OKL44925.1 (Sodium:proton antiporter); OKL44787.1 (Hypothetical protein); OKL44788.1 (Cu(I)-responsive transcriptional regulator); OKL44796.1 (Haloacid dehalogenase); OKL44041.1 (Hypothetical protein); OKL44042.1 (Hypothetical protein); OKL43487.1 (Potassium transporter TrkA); aat (leucyl/phenylalanyl-tRNA--protein transferase); OKL43599.1 (Methylase); OKL43666.1 (Potassium transporter TrkA); bpt (Arginyltransferase); OKL42872.1 (Hypothetical protein); OKL42820.1 (Hypothetical protein); OKL42821.1 (Molecular chaperone DnaJ); OKL42829.1 (HIT family hydrolase); OKL42830.1 (Hypothetical protein); OKL42485.1 (MATE family efflux transporter); OKL42486.1 (MerR family transcriptional regulator); OKL42487.1 (Potassium transporter TrkA); OKL42623.1 (MATE family efflux transporter); OKL42624.1 (Histone deacetylase); OKL42629.1 (Transcriptional regulator)
Mixed, incl. MerR transcriptional regulator, and Potassium ion transport: OKL45588.1 (Potassium transporter TrkH); OKL45589.1 (Potassium transporter TrkH); OKL45413.1 (Sodium:calcium antiporter); OKL45414.1 (Hypothetical protein); OKL45461.1 (MerR family transcriptional regulator); OKL45488.1 (Sodium:proton exchanger); OKL45578.1 (Sterol-binding protein); OKL45579.1 (MerR family transcriptional regulator); OKL45140.1 (Universal stress protein); OKL45141.1 (Carbonate dehydratase); OKL45142.1 (Sodium:proton exchanger); OKL44925.1 (Sodium:proton antiporter); OKL44787.1 (Hypothetical protein); OKL44788.1 (Cu(I)-responsive transcriptional regulator); OKL44796.1 (Haloacid dehalogenase); OKL43487.1 (Potassium transporter TrkA); OKL42872.1 (Hypothetical protein); OKL42820.1 (Hypothetical protein); OKL42821.1 (Molecular chaperone DnaJ); OKL42485.1 (MATE family efflux transporter); OKL42486.1 (MerR family transcriptional regulator); OKL42487.1 (Potassium transporter TrkA); OKL42623.1 (MATE family efflux transporter); OKL42624.1 (Histone deacetylase); OKL42629.1 (Transcriptional regulator)
Mixed, incl. Potassium ion transport, and P-type ion transporter activity: OKL45588.1 (Potassium transporter TrkH); OKL45589.1 (Potassium transporter TrkH); OKL45488.1 (Sodium:proton exchanger); OKL45140.1 (Universal stress protein); OKL45141.1 (Carbonate dehydratase); OKL45142.1 (Sodium:proton exchanger); OKL44925.1 (Sodium:proton antiporter); OKL43487.1 (Potassium transporter TrkA); OKL42485.1 (MATE family efflux transporter); OKL42486.1 (MerR family transcriptional regulator); OKL42487.1 (Potassium transporter TrkA)
Potassium transport, and Antiport: OKL45588.1 (Potassium transporter TrkH); OKL45589.1 (Potassium transporter TrkH); OKL45140.1 (Universal stress protein); OKL45141.1 (Carbonate dehydratase); OKL45142.1 (Sodium:proton exchanger); OKL43487.1 (Potassium transporter TrkA)
Mixed, incl. MerR transcriptional regulator, and YHS domain: OKL45461.1 (MerR family transcriptional regulator); OKL44787.1 (Hypothetical protein); OKL44788.1 (Cu(I)-responsive transcriptional regulator); OKL44796.1 (Haloacid dehalogenase); OKL42872.1 (Hypothetical protein); OKL42820.1 (Hypothetical protein); OKL42821.1 (Molecular chaperone DnaJ); OKL42629.1 (Transcriptional regulator)
Leucyltransferase activity, and TrkA-C domain: OKL44041.1 (Hypothetical protein); OKL44042.1 (Hypothetical protein); aat (leucyl/phenylalanyl-tRNA--protein transferase); OKL43666.1 (Potassium transporter TrkA); bpt (Arginyltransferase)
Tetrapyrrole biosynthetic process, and Nitroreductase: OKL42334.1 (Siroheme synthase); OKL42272.1 (4-hydroxytetrahydrobiopterin dehydratase); OKL42297.1 (Hypothetical protein); OKL42283.1 (Hypothetical protein); OKL42286.1 (Hypothetical protein); OKL42287.1 (Hypothetical protein); OKL45210.1 (ASCH domain-containing protein); OKL45221.1 (Gamma carbonic anhydrase family protein); OKL45222.1 (Hypothetical protein); OKL45232.1 (Hypothetical protein); OKL45632.1 (5,6-dimethylbenzimidazole synthase); hemF (Coproporphyrinogen III oxidase); OKL45075.1 (Hypothetical protein); OKL45076.1 (NADPH-dependent oxidoreductase); hemE (Uroporphyrinogen decarboxylase); OKL44597.1 (Hypothetical protein); OKL44626.1 (cob(I)yrinic acid a c-diamide adenosyltransferase); hemC (Hydroxymethylbilane synthase); OKL43927.1 (Hypothetical protein); OKL43984.1 (Cobalamin biosynthesis protein CobW); OKL43985.1 (Hypothetical protein); hemH (Ferrochelatase); OKL43846.1 (Hypothetical protein); OKL43815.1 (MBL fold metallo-hydrolase); OKL43816.1 (Hypothetical protein); OKL43597.1 (Hypothetical protein); cobD (Cobalamin biosynthesis protein); cobQ (Cobyric acid synthase CobQ); OKL43601.1 (Hypothetical protein); OKL43602.1 (Bifunctional adenosylcobinamide kinase/adenosylcobinamide-phosphate gu); OKL43663.1 (Delta-aminolevulinic acid dehydratase); cobT (Nicotinate-nucleotide--dimethylbenzimidazole phosphoribosyltransferase); cobS (Hypothetical protein); OKL42566.1 (Phosphoglycerate mutase); OKL42567.1 (GNAT family acetyltransferase); OKL42652.1 (Coproporphyrinogen III oxidase)
Tetrapyrrole biosynthetic process, and Nitroreductase: OKL42334.1 (Siroheme synthase); OKL42283.1 (Hypothetical protein); OKL42286.1 (Hypothetical protein); OKL42287.1 (Hypothetical protein); OKL45632.1 (5,6-dimethylbenzimidazole synthase); hemF (Coproporphyrinogen III oxidase); OKL45075.1 (Hypothetical protein); OKL45076.1 (NADPH-dependent oxidoreductase); hemE (Uroporphyrinogen decarboxylase); OKL44597.1 (Hypothetical protein); OKL44626.1 (cob(I)yrinic acid a c-diamide adenosyltransferase); hemC (Hydroxymethylbilane synthase); OKL43927.1 (Hypothetical protein); hemH (Ferrochelatase); OKL43597.1 (Hypothetical protein); cobD (Cobalamin biosynthesis protein); cobQ (Cobyric acid synthase CobQ); OKL43602.1 (Bifunctional adenosylcobinamide kinase/adenosylcobinamide-phosphate gu); OKL43663.1 (Delta-aminolevulinic acid dehydratase); cobT (Nicotinate-nucleotide--dimethylbenzimidazole phosphoribosyltransferase); cobS (Hypothetical protein); OKL42566.1 (Phosphoglycerate mutase); OKL42567.1 (GNAT family acetyltransferase); OKL42652.1 (Coproporphyrinogen III oxidase)
Tetrapyrrole biosynthetic process: OKL42334.1 (Siroheme synthase); OKL45632.1 (5,6-dimethylbenzimidazole synthase); hemF (Coproporphyrinogen III oxidase); hemE (Uroporphyrinogen decarboxylase); OKL44597.1 (Hypothetical protein); OKL44626.1 (cob(I)yrinic acid a c-diamide adenosyltransferase); hemC (Hydroxymethylbilane synthase); OKL43927.1 (Hypothetical protein); hemH (Ferrochelatase); OKL43597.1 (Hypothetical protein); cobD (Cobalamin biosynthesis protein); cobQ (Cobyric acid synthase CobQ); OKL43602.1 (Bifunctional adenosylcobinamide kinase/adenosylcobinamide-phosphate gu); OKL43663.1 (Delta-aminolevulinic acid dehydratase); cobT (Nicotinate-nucleotide--dimethylbenzimidazole phosphoribosyltransferase); cobS (Hypothetical protein); OKL42566.1 (Phosphoglycerate mutase); OKL42567.1 (GNAT family acetyltransferase); OKL42652.1 (Coproporphyrinogen III oxidase)
Cobalamin biosynthesis, and Threonine-phosphate decarboxylase activity: OKL44626.1 (cob(I)yrinic acid a c-diamide adenosyltransferase); OKL43597.1 (Hypothetical protein); cobD (Cobalamin biosynthesis protein); cobQ (Cobyric acid synthase CobQ); OKL43602.1 (Bifunctional adenosylcobinamide kinase/adenosylcobinamide-phosphate gu); cobS (Hypothetical protein)
Porphyrin biosynthesis: hemF (Coproporphyrinogen III oxidase); hemE (Uroporphyrinogen decarboxylase); OKL44597.1 (Hypothetical protein); hemH (Ferrochelatase); OKL42652.1 (Coproporphyrinogen III oxidase)
Nitroreductase, and Winged helix DNA-binding domain: OKL42283.1 (Hypothetical protein); OKL42286.1 (Hypothetical protein); OKL42287.1 (Hypothetical protein); OKL45075.1 (Hypothetical protein); OKL45076.1 (NADPH-dependent oxidoreductase)
Mixed, incl. Zinc chaperone CobW-like, C-terminal, and Carnitine metabolic process: OKL42272.1 (4-hydroxytetrahydrobiopterin dehydratase); OKL42297.1 (Hypothetical protein); OKL45221.1 (Gamma carbonic anhydrase family protein); OKL45222.1 (Hypothetical protein); OKL43846.1 (Hypothetical protein); OKL43815.1 (MBL fold metallo-hydrolase); OKL43816.1 (Hypothetical protein)
Peptidyl-histidine modification, and cheY-homologous receiver domain: OKL42325.1 (Hypothetical protein); OKL42326.1 (Diguanylate cyclase); OKL42341.1 (Diguanylate cyclase response regulator); OKL45716.1 (Hypothetical protein); OKL45730.1 (Two-component sensor histidine kinase); OKL45731.1 (DNA-binding response regulator); OKL45286.1 (Hybrid sensor histidine kinase/response regulator); OKL45427.1 (Hypothetical protein); OKL45437.1 (Hypothetical protein); OKL44158.1 (Hypothetical protein); OKL44663.1 (Histidine kinase); OKL44166.1 (Hypothetical protein); OKL44700.1 (Two-component sensor histidine kinase); OKL44428.1 (Two-component system response regulator); OKL44429.1 (Two-component sensor histidine kinase); OKL44444.1 (DNA-binding response regulator); OKL44550.1 (Hypothetical protein); OKL43994.1 (Two-component system response regulator); OKL43995.1 (Hybrid sensor histidine kinase/response regulator); OKL44020.1 (MFS transporter); OKL44093.1 (Histidine phosphotransferase); OKL44098.1 (DNA-binding response regulator); OKL43856.1 (Hypothetical protein); OKL43857.1 (Hypothetical protein); OKL43341.1 (Hypothetical protein); OKL43342.1 (DNA-binding response regulator); OKL43280.1 (Hypothetical protein); OKL43285.1 (Hypothetical protein); OKL42948.1 (Diguanylate cyclase); OKL43266.1 (Two-component sensor histidine kinase); OKL43181.1 (PAS domain-containing sensor histidine kinase); OKL43219.1 (Hypothetical protein); OKL42870.1 (Histidine kinase); OKL42873.1 (Two-component system response regulator); OKL42836.1 (Hypothetical protein); OKL42459.1 (Diguanylate phosphodiesterase); OKL42713.1 (Diguanylate cyclase); OKL42592.1 (Two-component sensor histidine kinase); OKL42597.1 (DNA-binding response regulator); OKL42733.1 (DNA-binding response regulator); OKL42646.1 (Hybrid sensor histidine kinase/response regulator); OKL42649.1 (PAS domain-containing sensor histidine kinase); OKL42650.1 (DNA-binding response regulator); OKL42736.1 (Response regulator receiver protein)
